Organism: Salvia bowleyana
Source: MapMan bin assignment (PLAZA 5.0)

Genes assigned to this bin (1):
- SalBow6G1481

MapMan bin: Protein modification > phosphorylation > CMGC protein kinase superfamily > CDK protein kinase families > protein kinase (CDKF/CDK20)
Identifier: 18.4.3.1.6
Parent bin: Protein modification > phosphorylation > CMGC protein kinase superfamily > CDK protein kinase families
